Pathway: Cyanoamino acid metabolism - Acidianus sulfidivorans
KEGG pathway asul00460
Organism: Acidianus sulfidivorans (Prokaryotes > Archaea > Thermoproteota > Acidianus)
Genes are placed on KEGG's reference pathway by orthology. The organism may not use every step.
Only part of this genome's gene assignments is listed here.
Class: Metabolism > Metabolism of other amino acids

## Reactions
- L-Asparagine => L-Aspartate. L-Asparagine + H2O <=> L-Aspartate + Ammonia (R00485, EC 3.5.1.1). Catalysed by L-asparaginase / beta-aspartyl-peptidase: DFR86_03355.
- 3-Cyano-L-alanine => gamma-Glutamyl-beta-cyanoalanine. 3-Cyano-L-alanine + L-Glutamate <=> gamma-Glutamyl-beta-cyanoalanine + H2O (R03970, EC 2.3.2.2). Catalysed by gamma-glutamyltranspeptidase / glutathione hydrolase: DFR86_08155.
- 3-Aminopropiononitrile => gamma-Glutamyl-beta-aminopropiononitrile. 3-Aminopropiononitrile + L-Glutamate <=> gamma-Glutamyl-beta-aminopropiononitrile + H2O (R03971, EC 2.3.2.2). Catalysed by gamma-glutamyltranspeptidase / glutathione hydrolase: DFR86_08155.
- Glycine <=> L-Serine. 5,10-Methylenetetrahydrofolate + Glycine + H2O <=> Tetrahydrofolate + L-Serine (R00945, EC 2.1.2.1). Catalysed by glycine hydroxymethyltransferase: DFR86_09310.
